Purine nucleoside salvage in Terribacillus halophilus

Class: Purine metabolism. Proteins placed by automatic annotation (unreviewed entries).

Member: purine-nucleoside phosphorylase (EC 2.4.2.1). Genes: SAMN05421663_11133 (A0A1G6UXZ7)
  a purine 2'-deoxy-D-ribonucleoside + phosphate = a purine nucleobase + 2-deoxy-alpha-D-ribose 1-phosphate [RHEA:36431]
